Fatty acid biosynthesis in Cohnella herbarum

Class: Lipid metabolism. Proteins placed by automatic annotation (unreviewed entries).

Member: enoyl-[acyl-carrier-protein] reductase (NADH) (EC 1.3.1.9); trans-2-enoyl-CoA reductase (NAD(+)) (EC 1.3.1.44). Genes: fabV (HH215_24975, A0A7Z2ZPM0)
  a 2,3-saturated acyl-[ACP] + NAD(+) = a (2E)-enoyl-[ACP] + NADH + H(+) [RHEA:10240]
  a 2,3-saturated acyl-CoA + NAD(+) = a (2E)-enoyl-CoA + NADH + H(+) [RHEA:18177]
Member: beta-ketoacyl-[acyl-carrier-protein] synthase III (EC 2.3.1.180). Genes: fabH (HH215_13255, A0A7Z2VJ77)
  malonyl-[ACP] + acetyl-CoA + H(+) = 3-oxobutanoyl-[ACP] + CO2 + CoA [RHEA:12080]
Member: beta-ketoacyl-[acyl-carrier-protein] synthase III (EC 2.3.1.180); branched-chain beta-ketoacyl-[acyl-carrier-protein] synthase (EC 2.3.1.300). Genes: fabH (HH215_35500, A0A7Z2VT48), fabH (HH215_09750, A0A7Z2ZL38)
  malonyl-[ACP] + acetyl-CoA + H(+) = 3-oxobutanoyl-[ACP] + CO2 + CoA [RHEA:12080]
  2-methylpropanoyl-CoA + malonyl-[ACP] + H(+) = 4-methyl-3-oxopentanoyl-[ACP] + CO2 + CoA [RHEA:42268]
  3-methylbutanoyl-CoA + malonyl-[ACP] + H(+) = 5-methyl-3-oxohexanoyl-[ACP] + CO2 + CoA [RHEA:42272]
  (2S)-2-methylbutanoyl-CoA + malonyl-[ACP] + H(+) = (4S)-4-methyl-3-oxohexanoyl-[ACP] + CO2 + CoA [RHEA:42276]
Member: 3-oxoacyl-[acyl-carrier-protein] reductase (EC 1.1.1.100). Genes: fabG (HH215_09740, A0A7Z2VHZ5)
  a (3R)-hydroxyacyl-[ACP] + NADP(+) = a 3-oxoacyl-[ACP] + NADPH + H(+) [RHEA:17397]
Member: beta-ketoacyl-[acyl-carrier-protein] synthase I (EC 2.3.1.41); beta-ketoacyl-[acyl-carrier-protein] synthase II (EC 2.3.1.179). Genes: fabF (HH215_09730, A0A7Z2VIB9), fabF (HH215_24680, A0A7Z2VNF5)
  a fatty acyl-[ACP] + malonyl-[ACP] + H(+) = a 3-oxoacyl-[ACP] + holo-[ACP] + CO2 [RHEA:22836]
  (9Z)-hexadecenoyl-[ACP] + malonyl-[ACP] + H(+) = 3-oxo-(11Z)-octadecenoyl-[ACP] + holo-[ACP] + CO2 [RHEA:55040]
Other members. Genes: accB (HH215_03245, A0A7Z2VFM7), acpP (HH215_09735, A0A7Z2VI26)
